Murein Recycling in Leptospira licerasiae serovar Varillal str VAR 010
Subsystem of EMBL GEMs Leptospira licerasiae serovar Varillal str VAR 010, a genome-scale metabolic model of Leptospira licerasiae serovar Varillal str VAR 010. It holds 16 reactions and 12 genes.
The model file names no subsystems; reactions are grouped by the subsystem or pathway that their identifiers have in BiGG, VMH, KEGG or MetaCyc, so a group may be only a fragment of its pathway.

- D-Alanyl-D-alanine + H2O => 2 D-Alanine in the cytosol. D-alanine-D-alanine dipeptidase (EC 3.4.13.22), encoded by WP_008595514.1.
- H2O + Three disacharide linked murein units (tetrapeptide crosslinked tetrapeptide (A2pm->D-ala) & tetrapeptide corsslinked tetrapeptide (A2pm->D-ala)) (middle of chain) => Three disacharide linked murein units (tetrapeptide crosslinked tetrapeptide (A2pm->D-ala), one uncrosslinked tetrapaptide) (middle of chain) in the periplasm. Murein D,D-endopeptidase (murein4px4px4p) (periplasm), no gene assigned.
- Three disacharide linked murein units (tetrapeptide crosslinked tetrapeptide (A2pm->D-ala), one uncrosslinked tetrapaptide) (middle of chain) => N-Acetyl-D-glucosamine(anhydrous)N-Acetylmuramyl-tetrapeptide + Two disacharide linked murein units, tetrapeptide corsslinked tetrapeptide (A2pm->D-ala) (middle of chain) in the periplasm. Murein lytic transglycosylase (murein4px4p4p) (periplasm), encoded by WP_008588989.1 or WP_008592723.1 or WP_008593992.1.
- N-Acetyl-D-glucosamine(anhydrous)N-Acetylmuramyl-tetrapeptide + H2O => L-alanine-D-glutamate-meso-2,6-diaminoheptanedioate-D-alanine + N-Acetyl-D-glucosamine(anhydrous)N-Acetylmuramic acid in the periplasm. N-Acetyl-D-glucosamine(anhydrous)N-Acetylmuramyl-tetrapeptide amidase (periplasm), encoded by WP_008593416.1.
- ATP [cytosol] + H2O [cytosol] + L-alanine-D-glutamate-meso-2,6-diaminoheptanedioate-D-alanine [periplasm] => L-alanine-D-glutamate-meso-2,6-diaminoheptanedioate-D-alanine [cytosol] + ADP [cytosol] + H+ [cytosol] + Phosphate [cytosol]. Tetrapeptide (LalaDgluMdapDala) transport via ABC system (periplasm), no gene assigned.
- L-alanine-D-glutamate-meso-2,6-diaminoheptanedioate-D-alanine + ATP + UDP-N-acetylmuramate => ADP + H+ + Phosphate + UDP-N-acetylmuramoyl-L-alanyl-D-gamma-glutamyl-meso-2,6-diaminopimelate-D-alanine in the cytosol. UDP-N-acetylmuramate:L-alanyl-gamma-D-glutamyl-meso-diaminopimelate-D-alanine ligase, encoded by WP_008594831.1.
- H2O + UDP-N-acetylmuramoyl-L-alanyl-D-gamma-glutamyl-meso-2,6-diaminopimelate-D-alanine => D-Alanine + UDP-N-acetylmuramoyl-L-alanyl-D-gamma-glutamyl-meso-2,6-diaminopimelate in the cytosol. UDP-N-acetylmuramoyl-L-alanyl-D-gamma-glutamyl-meso-2,6-diaminopimelate-D-alanine L,D-carboxypeptidase, no gene assigned.
- H2O + Two disacharide linked murein units, tetrapeptide corsslinked tetrapeptide (A2pm->D-ala) (middle of chain) => Two linked disacharide tetrapeptide murein units (uncrosslinked, middle of chain) in the periplasm. Murein D,D-endopeptidase (murein4px4p) (periplasm), no gene assigned.
- Two linked disacharide tetrapeptide murein units (uncrosslinked, middle of chain) => 2 N-Acetyl-D-glucosamine(anhydrous)N-Acetylmuramyl-tetrapeptide in the periplasm. Murein lytic transglycosylase (murein4p4p) (periplasm), encoded by WP_008588989.1 or WP_008592723.1 or WP_008593992.1.
- H2O + Two disacharide linked murein units, tripeptide crosslinked tripeptide (A2pm->A2pm) (middle of chain) => Two linked disacharide tripeptide murein units (uncrosslinked, middle of chain) in the periplasm. Murein L,D-endopeptidase (murein3px3p) (periplasm), encoded by WP_008589432.1 or WP_008591774.1 or WP_008593857.1 or WP_008595826.1 or WP_008596299.1 or WP_010514794.1.
- Two linked disacharide tripeptide murein units (uncrosslinked, middle of chain) => 2 N-Acetyl-D-glucosamine(anhydrous)N-Acetylmuramyl-tripeptide in the periplasm. Murein lytic transglycosylase (murein3p3p) (periplasm), encoded by WP_008588989.1 or WP_008592723.1 or WP_008593992.1.
- N-Acetyl-D-glucosamine(anhydrous)N-Acetylmuramyl-tripeptide + H2O => L-alanine-D-glutamate-meso-2,6-diaminoheptanedioate + N-Acetyl-D-glucosamine(anhydrous)N-Acetylmuramic acid in the periplasm. N-Acetyl-D-glucosamine(anhydrous)N-Acetylmuramyl-tripeptide amidase (periplasm), encoded by WP_008593416.1.
- ATP [cytosol] + H2O [cytosol] + L-alanine-D-glutamate-meso-2,6-diaminoheptanedioate [periplasm] => L-alanine-D-glutamate-meso-2,6-diaminoheptanedioate [cytosol] + ADP [cytosol] + H+ [cytosol] + Phosphate [cytosol]. Tripeptide (LalaDgluMdap) transport via ABC system (periplasm), no gene assigned.
- L-alanine-D-glutamate-meso-2,6-diaminoheptanedioate + ATP + UDP-N-acetylmuramate => ADP + H+ + Phosphate + UDP-N-acetylmuramoyl-L-alanyl-D-gamma-glutamyl-meso-2,6-diaminopimelate in the cytosol. UDP-N-acetylmuramate:L-alanyl-gamma-D-glutamyl-meso-diaminopimelate ligase, encoded by WP_008594831.1.
- H2O + Two disacharide linked murein units, pentapeptide corsslinked tripeptide (A2pm->A2pm) (middle of chain) => Two linked disacharide pentapeptide and tripeptide murein units (uncrosslinked, middle of chain) in the periplasm. Murein L,D-endopeptidase (murein5px3p) (periplasm), encoded by WP_008589432.1 or WP_008591774.1 or WP_008593857.1 or WP_008595826.1 or WP_008596299.1 or WP_010514794.1.
- Two linked disacharide tetrapeptide and tripeptide murein units (uncrosslinked, middle of chain) => N-Acetyl-D-glucosamine(anhydrous)N-Acetylmuramyl-tripeptide + N-Acetyl-D-glucosamine(anhydrous)N-Acetylmuramyl-tetrapeptide in the periplasm. Murein lytic transglycosylase (murein4p3p) (periplasm), encoded by WP_008588989.1 or WP_008592723.1 or WP_008593992.1.